DUMP biosynthesis in Marinomonas piezotolerans

Class: Pyrimidine metabolism. Proteins placed by automatic annotation (unreviewed entries).

Sub-pathway: dUMP from dCTP (dUTP route)
Step 1 of 2: dCTP deaminase (EC 3.5.4.13). Genes: dcd (DN730_14225, A0A370U6T5)
  dCTP + H2O + H(+) = dUTP + NH4(+) [RHEA:22680]
Step 2 of 2: dUTP diphosphatase (EC 3.6.1.23). Genes: dut (DN730_14970, A0A370U670)
  dUTP + H2O = dUMP + diphosphate + H(+) [RHEA:10248]
